One subsystem of Path2Models BMID000000142614, a genome-scale metabolic model of Cryptococcus gattii serotype B (strain WM276 / ATCC MYA-4071): 10 reactions and 8 genes.
The model assigns no subsystems; reactions are grouped by the KEGG pathway of their KEGG reaction, so a group may be only a fragment of its pathway. Arrows are two-way because the pipeline did not curate directions.

1. ATP:FMN adenylyltransferase, EC 2.7.7.2
   H(+) + ATP + flavin mononucleotide ⇌ diphosphate(3-) + FAD  (intracellular)
   Genes: CGB_J1080C

2. GTP 7,8-8,9-dihydrolase (diphosphate-forming), EC 3.5.4.25
   3 H2O + GTP ⇌ 2 H(+) + diphosphate(3-) + formate + 2,5-diamino-4-hydroxy-6-(5-phosphonatoribosylamino)pyrimidine(3-)  (intracellular)
   Genes: CGB_A6090C

3. 2,5-diamino-6-(5-phospho-D-ribitylamino)pyrimidin-4(3H)-one:NAD+ 1'-oxidoreductase, EC 1.1.1.302
   H(+) + NADH(2-) + 2,5-diamino-4-hydroxy-6-(5-phosphonatoribosylamino)pyrimidine(3-) ⇌ 2,5-diamino-6-(1-D-ribitylamino)pyrimidin-4(3H)-one 5'-phosphate + NAD(+)  (intracellular)
   Genes: CGB_A7040W

4. 2,5-diamino-6-(5-phospho-D-ribitylamino)pyrimidin-4(3H)-one:NADP+ 1'-oxidoreductase, EC 1.1.1.302
   H(+) + NADPH + 2,5-diamino-4-hydroxy-6-(5-phosphonatoribosylamino)pyrimidine(3-) ⇌ 2,5-diamino-6-(1-D-ribitylamino)pyrimidin-4(3H)-one 5'-phosphate + NADP(+)  (intracellular)
   Genes: CGB_A7040W

5. D-ribulose 5-phosphate formate-lyase (L-3,4-dihydroxybutan-2-one 4-phosphate-forming), EC 4.1.99.12
   H(+) + 1-deoxy-L-glycero-tetrulose 4-phosphate + formate ⇌ D-ribulose 5-phosphate(2-)  (intracellular)
   Genes: CGB_E0510C

6. riboflavin-5-phosphate phosphohydrolase (acid optimum), EC 3.1.3.-, 3.1.3.2
   H2O + flavin mononucleotide ⇌ riboflavin + phosphate  (intracellular)
   Genes: CGB_A2510C

7. ATP:riboflavin 5'-phosphotransferase, EC 2.7.1.26
   H(+) + flavin mononucleotide + ADP ⇌ riboflavin + ATP  (intracellular)
   Genes: CGB_C8420C

8. 6,7-Dimethyl-8-(1-D-ribityl)lumazine:6,7-dimethyl-8-(1-D-ribityl)lumazine 2,3-butanediyltransferase, EC 2.5.1.9
   H(+) + riboflavin + 5-amino-6-(D-ribitylamino)uracil ⇌ H(+) + 2 6,7-dimethyl-8-(1-D-ribityl)lumazine  (intracellular)
   Genes: CGB_C8700W

9. 5-amino-6-(D-ribitylamino)uracil butanedionetransferase, EC 2.5.1.78, 2.5.1.9
   H(+) + 6,7-dimethyl-8-(1-D-ribityl)lumazine + 2 H2O + phosphate ⇌ H(+) + 1-deoxy-L-glycero-tetrulose 4-phosphate + 5-amino-6-(D-ribitylamino)uracil  (intracellular)
   Genes: CGB_F3160C

10. CTP:riboflavin 5'-phosphotransferase, EC 2.7.1.161
   H(+) + CDP + flavin mononucleotide ⇌ riboflavin + CTP(3-)  (intracellular)
   Genes: CGB_C8420C

Subsystem: Riboflavin metabolism